Alpha-ribazole biosynthesis in Methylorubrum rhodinum

Class: Nucleoside biosynthesis. Proteins placed by automatic annotation (unreviewed entries).

Sub-pathway: alpha-ribazole from 5,6-dimethylbenzimidazole
Step 1 of 2: nicotinate-nucleotide--dimethylbenzimidazole phosphoribosyltransferase (EC 2.4.2.21). Genes: cobT (HNR00_002871, A0A840ZN03)
  5,6-dimethylbenzimidazole + nicotinate beta-D-ribonucleotide = alpha-ribazole 5'-phosphate + nicotinate + H(+) [RHEA:11196]
